One subsystem of EMBL GEMs Mycobacterium cosmeticum DSM 44829, a genome-scale metabolic model of Mycobacterium cosmeticum DSM 44829: 11 reactions and 4 genes.
The model file names no subsystems; reactions are grouped by the subsystem or pathway that their identifiers have in BiGG, VMH, KEGG or MetaCyc, so a group may be only a fragment of its pathway.

reaction | equation | compartment | EC | gene rule | PMID
Aldehyde dehydrogenase  propanal  NAD | H2O + NAD+ + Propanal => 2 H+ + NADH + Propionate (n-C3:0) | cytosol | - | WP_036398795.1 | -
Aldehyde dehydrogenase  aminoacetaldehyde  NAD | H2O + NAD+ + Aminoacetaldehyde => Glycine + H+ + NADH | cytosol | - | WP_036398795.1 | -
Aldehyde dehydrogenase  hexanal  NAD | H2O + NAD+ + Hexanal => 2 H+ + Hexanoate (n-C6:0) + NADH | cytosol | 1.2.1.3, 1.2.1.36, 1.2.1.48 | WP_036398795.1 | -
FORAMD | H2O + Formamide => Formate + Ammonium | cytosol | 3.5.1.49 | WP_084172507.1 | -
Galactarate dehydratase | D Galactarate => H2O + 5 Dehydro 4 deoxy D glucarate | cytosol | 4.2.1.42 | - | -
5 dehydro 4 deoxyglucarate aldolase | 5 Dehydro 4 deoxy D glucarate => Pyruvate + 2 Hydroxy 3 oxopropanoate | cytosol | 4.1.2.20 | - | -
2 hydroxy 3 oxopropionate reductase  NAD | (R)-Glycerate + NAD+ <=> H+ + NADH + 2 Hydroxy 3 oxopropanoate | cytosol | 1.1.1, 1.1.1.60 | - | -
Glucarate dehydratase | D-Glucarate => H2O + 5 Dehydro 4 deoxy D glucarate | cytosol | 4.2.1.40 | WP_036397678.1 | -
Glyoxalate carboligase | 2 Glyoxylate + H+ => CO2 + 2 Hydroxy 3 oxopropanoate | cytosol | 4.1.1.47 | WP_036398082.1 | -
Methyl cis aconitase | 2-Methylcitrate <=> Methylisocitrate | cytosol | - | - | -
B phosphoglucomutase | Beta D glucose 6 phosphate <=> Beta D Glucose 1 phosphate | cytosol | 5.4.2.6 | - | -

Genes: WP_036398795.1, WP_084172507.1, WP_036397678.1, WP_036398082.1

Subsystem: Carbohydrates and related molecules